ZNF71
Organism: Homo sapiens
Evidence: text mining, prediction, high-throughput screens or automatic expansion of pathway diagrams; not curated as such by hand
Identifier: Q9NQZ8
Protein name: Endothelial zinc finger protein induced by tumor necrosis factor alpha

Text-mined or predicted regulation:
1. Transcription factors without a cited paper, each regulates transcription of ZNF71: ETS1, STAT1, TFAP2C [PAZAR, DoRothEA confidence D]